Organism: Streptomyces triticiradicis. Proteins placed by automatic annotation (unreviewed entries).

Sub-pathway: 7,8-diaminononanoate from 8-amino-7-oxononanoate (SAM route)
Step 1 of 1: adenosylmethionine--8-amino-7-oxononanoate transaminase (EC 2.6.1.62). Genes: bioA (F8144_18935, A0A7J5DE14)
  (8S)-8-amino-7-oxononanoate + S-adenosyl-L-methionine = S-adenosyl-4-methylsulfanyl-2-oxobutanoate + (7R,8S)-7,8-diammoniononanoate [RHEA:16861]

Sub-pathway: biotin from 7,8-diaminononanoate
Step 1 of 2: dethiobiotin synthase (EC 6.3.3.3). Genes: bioD (F8144_18940, A0A7J5DEZ6)
  (7R,8S)-7,8-diammoniononanoate + CO2 + ATP = (4R,5S)-dethiobiotin + ADP + phosphate + 3 H(+) [RHEA:15805]
Step 2 of 2: biotin synthase (EC 2.8.1.6). Genes: bioB (F8144_18930, A0A7J5DE43)
  (4R,5S)-dethiobiotin + (sulfur carrier)-SH + 2 reduced [2Fe-2S]-[ferredoxin] + 2 S-adenosyl-L-methionine = (sulfur carrier)-H + biotin + 2 5'-deoxyadenosine + 2 L-methionine + 2 oxidized [2Fe-2S]-[ferredoxin] [RHEA:22060]

Pathway: biotin biosynthesis (cofactor biosynthesis) in Streptomyces triticiradicis.
